A KEGG organism pathway
Organism: Vreelandella sp. SM1641 (Prokaryotes > Bacteria > other Gammaproteobacteria > Vreelandella)
Derived from the reference map by orthology, which does not show that the pathway is active here.

Reaction sequence 1:
1) 5-(2-Hydroxyethyl)-4-methylthiazole => 4-Methyl-5-(2-phosphooxyethyl)thiazole. ATP + 5-(2-Hydroxyethyl)-4-methylthiazole <=> ADP + 4-Methyl-5-(2-phosphooxyethyl)thiazole (R04448, EC 2.7.1.50). Catalysed by hydroxyethylthiazole kinase: thiM (V8F66_00910).
2) New starting compound: 4-Amino-5-hydroxymethyl-2-methylpyrimidine => 4-Amino-2-methyl-5-(phosphooxymethyl)pyrimidine. ATP + 4-Amino-5-hydroxymethyl-2-methylpyrimidine <=> ADP + 4-Amino-2-methyl-5-(phosphooxymethyl)pyrimidine (R03471, EC 2.7.1.49). Catalysed by hydroxymethylpyrimidine/phosphomethylpyrimidine kinase: thiD (V8F66_20550), V8F66_21925.
3) 4-Amino-2-methyl-5-(phosphooxymethyl)pyrimidine => 4-Amino-5-hydroxymethyl-2-methylpyrimidine diphosphate. ATP + 4-Amino-2-methyl-5-(phosphooxymethyl)pyrimidine <=> ADP + 4-Amino-5-hydroxymethyl-2-methylpyrimidine diphosphate (R04509, EC 2.7.4.7). Catalysed by hydroxymethylpyrimidine/phosphomethylpyrimidine kinase: thiD, V8F66_21925.
4) 4-Amino-5-hydroxymethyl-2-methylpyrimidine diphosphate + 4-Methyl-5-(2-phosphooxyethyl)thiazole => Thiamin monophosphate. 4-Amino-5-hydroxymethyl-2-methylpyrimidine diphosphate + 4-Methyl-5-(2-phosphooxyethyl)thiazole <=> Diphosphate + Thiamin monophosphate (R03223, EC 2.5.1.3). Catalysed by thiamine-phosphate pyrophosphorylase: thiE (V8F66_00905).

Reaction sequence 2 (genes listed for only part of it):
1) Sulfur-carrier protein => Adenylyl-[sulfur-carrier protein]. Reaction R07459. No gene is listed for this step.
2) Adenylyl-[sulfur-carrier protein] => Thiocarboxy-[sulfur-carrier protein]. Reaction R07461. No gene is listed for this step.
3) New starting compound: Glycine => Iminoglycine. Glycine + Oxygen <=> Iminoglycine + Hydrogen peroxide (R07463, EC 1.4.3.19). Catalysed by glycine oxidase: thiO (V8F66_17500).
4) 1-Deoxy-D-xylulose 5-phosphate + Iminoglycine + Thiocarboxy-[sulfur-carrier protein] => 2-[(2R,5Z)-2-Carboxy-4-methylthiazol-5(2H)-ylidene]ethyl phosphate. 1-Deoxy-D-xylulose 5-phosphate + Iminoglycine + Thiocarboxy-[sulfur-carrier protein] <=> 2-[(2R,5Z)-2-Carboxy-4-methylthiazol-5(2H)-ylidene]ethyl phosphate + Sulfur-carrier protein + 2 H2O (R10247, EC 2.8.1.10). Catalysed by thiazole synthase: V8F66_20470.
5) 2-[(2R,5Z)-2-Carboxy-4-methylthiazol-5(2H)-ylidene]ethyl phosphate => 2-(2-Carboxy-4-methylthiazol-5-yl)ethyl phosphate. Reaction R09977. No gene is listed for this step.
6) New starting compound: Aminoimidazole ribotide => 4-Amino-2-methyl-5-(phosphooxymethyl)pyrimidine. Aminoimidazole ribotide + S-Adenosyl-L-methionine <=> 4-Amino-2-methyl-5-(phosphooxymethyl)pyrimidine + 5'-Deoxyadenosine + L-Methionine + Formate + CO (R03472, EC 4.1.99.17). Catalysed by phosphomethylpyrimidine synthase: thiC (V8F66_05215).
7) 4-Amino-2-methyl-5-(phosphooxymethyl)pyrimidine => 4-Amino-5-hydroxymethyl-2-methylpyrimidine diphosphate. Reaction R04509 (thiD, V8F66_21925), as in step 3 of reaction sequence 1.
8) 4-Amino-5-hydroxymethyl-2-methylpyrimidine diphosphate + 2-(2-Carboxy-4-methylthiazol-5-yl)ethyl phosphate => Thiamin monophosphate. 4-Amino-5-hydroxymethyl-2-methylpyrimidine diphosphate + 2-(2-Carboxy-4-methylthiazol-5-yl)ethyl phosphate <=> Thiamin monophosphate + Diphosphate + CO2 (R10712, EC 2.5.1.3). Catalysed by thiamine-phosphate pyrophosphorylase: thiE.
9) Thiamin monophosphate => Thiamin diphosphate. ATP + Thiamin monophosphate <=> ADP + Thiamin diphosphate (R00617, EC 2.7.4.16). Catalysed by thiamine-monophosphate kinase: thiL (V8F66_06670).

Further reactions:
* Thiamin monophosphate => Thiamine. Thiamin monophosphate + H2O <=> Thiamine + Orthophosphate (R02135, EC 3.1.3.100). Catalysed by ribosome biogenesis GTPase / thiamine phosphate phosphatase: rsgA (V8F66_08040).
* Thiamin diphosphate => Thiamin monophosphate. Thiamin diphosphate + H2O <=> Thiamin monophosphate + Orthophosphate (R00615, EC 3.6.1.-). Catalysed by ribosome biogenesis GTPase / thiamine phosphate phosphatase: rsgA.
* Thiamin diphosphate => Thiamin triphosphate. Thiamin diphosphate + ADP <=> Thiamin triphosphate + AMP (R11319, EC 2.7.4.3). Catalysed by adenylate kinase: adk (V8F66_16660).
* Thiamine => 4-Amino-5-hydroxymethyl-2-methylpyrimidine + 5-(2-Hydroxyethyl)-4-methylthiazole. Thiamine + H2O <=> 4-Amino-5-hydroxymethyl-2-methylpyrimidine + 5-(2-Hydroxyethyl)-4-methylthiazole + H+ (R02133, EC 3.5.99.2). Catalysed by thiaminase (transcriptional activator TenA): tenA (V8F66_05220).
* 4-Amino-5-aminomethyl-2-methylpyrimidine => 4-Amino-5-hydroxymethyl-2-methylpyrimidine. 4-Amino-5-aminomethyl-2-methylpyrimidine + H2O <=> 4-Amino-5-hydroxymethyl-2-methylpyrimidine + Ammonia (R09993, EC 3.5.99.2). Catalysed by thiaminase (transcriptional activator TenA): tenA.
* D-Glyceraldehyde 3-phosphate + Pyruvate => 1-Deoxy-D-xylulose 5-phosphate. Pyruvate + D-Glyceraldehyde 3-phosphate <=> 1-Deoxy-D-xylulose 5-phosphate + CO2 (R05636, EC 2.2.1.7). Catalysed by 1-deoxy-D-xylulose-5-phosphate synthase: dxs (V8F66_20150).
* [Enzyme]-cysteine + L-Cysteine => [Enzyme]-S-sulfanylcysteine. [Enzyme]-cysteine + L-Cysteine <=> [Enzyme]-S-sulfanylcysteine + L-Alanine (R07460, EC 2.8.1.7). Catalysed by cysteine desulfurase: V8F66_03085.

Name of this pathway: Thiamine metabolism - Vreelandella sp. SM1641
KEGG pathway vrs00730
Class: Metabolism > Metabolism of cofactors and vitamins

Modules complete in this genome:
* Thiamine salvage pathway, HMP/HET => TMP (M00899)
